Organism: Marilutibacter aestuarii. Proteins placed by automatic annotation (unreviewed entries).

Member: thymidylate synthase (EC 2.1.1.45). Genes: thyA (FKV25_07225, A0A508AC49)
  dUMP + (6R)-5,10-methylene-5,6,7,8-tetrahydrofolate = 7,8-dihydrofolate + dTMP [RHEA:12104]

Pathway: dTTP biosynthesis (pyrimidine metabolism) in Marilutibacter aestuarii.
